One subsystem of Gut microbiome atlas model msp_0813, a genome-scale metabolic model of unclassified Muribaculaceae (metagenomic species pangenome msp_0813): 18 reactions.
The model file names no subsystems; reactions are grouped by the subsystem or pathway that their identifiers have in BiGG, VMH, KEGG or MetaCyc, so a group may be only a fragment of its pathway.

1. L-Tyrosine:tRNA(Tyr) ligase (AMP-forming), EC 6.1.1.1
   ATP + H+ + L-Tyrosine + tRNA(Tyr) → PPi + AMP + L-Tyrosyl-tRNA(Tyr)  (cytosol)

2. L-Alanine:tRNA(Ala) ligase (AMP-forming), EC 6.1.1.7
   ATP + L-Alanine + H+ + tRNA(Ala) → PPi + AMP + L-Alanyl-tRNA  (cytosol)

3. L-Arginine:tRNA(Arg) ligase (AMP-forming), EC 6.1.1.19
   ATP + L-Arginine + H+ + tRNA(Arg) → PPi + AMP + L-Arginyl-tRNA  (cytosol)

4. L-Asparagine:tRNA(Asn) ligase (AMP-forming), EC 6.1.1.22
   ATP + H+ + L-Asparagine + tRNA(Asn) → PPi + AMP + Asn-tRNA(Asn)  (cytosol)

5. L-Cysteine:tRNA(Cys) ligase (AMP-forming), EC 6.1.1.16
   ATP + H+ + L-Cysteine + tRNA(Cys) → PPi + AMP + L-Cysteinyl-tRNA(Cys)  (cytosol)

6. L-Glutamine:tRNA(Gln) ligase (AMP-forming), EC 6.1.1.18
   ATP + L-Glutamine + H+ + tRNA(Gln) → PPi + AMP + Gln-tRNA(Gln)  (cytosol)

7. Glycine:tRNA(Gly) ligase (AMP-forming), EC 6.1.1.14
   ATP + Glycine + H+ + tRNA(Gly) → PPi + AMP + Glycyl-tRNA(Gly)  (cytosol)

8. L-Histidine:tRNA(His) ligase (AMP-forming), EC 6.1.1.21
   ATP + H+ + L-Histidine + tRNA(His) → PPi + AMP + L-Histidyl-tRNA(His)  (cytosol)

9. L-Isoleucine:tRNA(Ile) ligase (AMP-forming), EC 6.1.1.5
   ATP + H+ + L-Isoleucine + tRNA(Ile) → PPi + AMP + L-Isoleucyl-tRNA(Ile)  (cytosol)

10. L-Leucine:tRNA(Leu) ligase (AMP-forming), EC 6.1.1.4
   ATP + H+ + L-Leucine + tRNA(Leu) → PPi + AMP + L-Leucyl-tRNA  (cytosol)

11. L-Methionine:tRNAMet ligase (AMP-forming), EC 6.1.1.10
   ATP + L-Methionine + H+ + tRNA(Met) → PPi + AMP + L-Methionyl-tRNA  (cytosol)

12. L-Phenylalanine:tRNA(Ala) ligase (AMP-forming), EC 6.1.1.20
   ATP + L-Phenylalanine + H+ + tRNA(Phe) → PPi + AMP + L-Phenylalanyl-tRNA(Phe)  (cytosol)

13. L-Proline:tRNA(Pro) ligase (AMP-forming), EC 6.1.1.15
   ATP + H+ + L-Proline + tRNA(Pro) → PPi + AMP + L-Prolyl-tRNA(Pro)  (cytosol)

14. L-Serine:tRNA(Ser) ligase (AMP-forming), EC 6.1.1.11
   ATP + L-Serine + tRNA(Ser) → PPi + AMP + L-Seryl-tRNA(Ser)  (cytosol)

15. L-Threonine:tRNA(Thr) ligase (AMP-forming), EC 6.1.1.3
   ATP + L-Threonine + tRNA(Thr) → PPi + AMP + L-Threonyl-tRNA(Thr)  (cytosol)

16. L-Tryptophan -tRNA(Trp) ligase (AMP-forming), EC 6.1.1.2
   ATP + L-Tryptophan + H+ + tRNA(Trp) → PPi + AMP + L-Tryptophanyl-tRNA(Trp)  (cytosol)

17. L-Valine:tRNAVal ligase (AMP-forming), EC 6.1.1.9
   ATP + H+ + L-Valine + tRNA(Val) → PPi + AMP + L-Valyl-tRNA(Val)  (cytosol)

18. L-Aspartate:tRNA(Asp) ligase (AMP-forming), EC 6.1.1.12, 6.1.1.23
   ATP + L-Aspartate + H+ + tRNA(Asp) → PPi + AMP + L-Aspartyl-tRNA(Asp)  (cytosol)

Subsystem: Aminoacyl-tRNA biosynthesis